# Chagas disease - Meriones unguiculatus (Mongolian gerbil)
KEGG pathway mun05142
Organism: Meriones unguiculatus (Mongolian gerbil) (Eukaryotes > Animals > Mammals > Rodents)
The steps and any description are KEGG's general ones. This genome's genes are matched to them by orthology.
Class: Human Diseases > Infectious disease: parasitic

## Interactions and regulation (reference wiring, genes placed by orthology)
- Key: -> activation, -| inhibition, => induced expression, =| repressed expression, --- binding, -+- dissociation, ..> indirect effect, -/- lost interaction, ... state change.
- Tlr4 -> Ticam1 (indirect effect)
- Ticam1 => Ifnb1; Ccl5; 110564365 [CCL2] (indirect effect)
- Ifng -> Ifngr1/Ifngr2
- Ifngr1/Ifngr2 -> Nos2 (indirect effect)
- Tnf -> Tnfrsf1a
- Tnfrsf1a -> Nos2 (indirect effect)
- the complex of Tlr6 + Tlr2 -> Myd88
- Myd88 -> Irak1/Irak4
- Myd88 -> Nos2 (indirect effect)
- Irak1/Irak4 -> Traf6
- Traf6 -> Map2k4; Ikbkg group (Ikbkg, Chuk, Ikbkb, 110544653 [IKBKA]) (indirect effect)
- Traf6 -> Mapk3/Mapk1; Mapk14 group (Mapk14, Mapk13, Mapk12, Mapk11) (phosphorylation, indirect effect)
- Map2k4 -> Mapk8/Mapk9/Mapk10 (phosphorylation)
- Mapk8/Mapk9/Mapk10 -> Fos/Jun (phosphorylation)
- Fos/Jun => Ifnb1; Ccl5; 110564365 [CCL2]; Tnf; Il12a/Il12b; Il6; 110555679 [CCL3]
- Mapk14 group -> Fos/Jun
- Mapk14 group -> Ppp2r1b group (Ppp2r1b, Ppp2r1a, Ppp2r2c, Ppp2r2d, Ppp2r2a, Ppp2r2b, Ppp2cb, Ppp2ca) (indirect effect)
- Ppp2r1b group -| Irak1/Irak4 (dephosphorylation)
- Mapk3/Mapk1 -> Fos/Jun
- Ikbkg group phosphorylates Nfkbia
- Nfkbia -+- Nfkb1/Rela
- Nfkb1/Rela -> Ppp2r1b group
- Nfkb1/Rela => Il1b
- 110550187 [TLR9] -> Myd88
- Calr/110563573 [CALR] -| C1qa/C1qb/C1qc
- Il10 -| Nos2 (indirect effect)
- Tgfb1/Tgfb2/Tgfb3 -| Nos2 (indirect effect)
- 110547034 [ACE]/110547055 [ACE] -| Kng1
- Kng1 -> Bdkrb2
- Bdkrb2 -> Gnaq group (Gnaq, Gna11, Gna14, Gna15)
- Gnaq group -> Plcb2 group (Plcb2, Plcb3, Plcb1, 110563159 [PLCB]) (indirect effect)
- Gnai1 group (Gnai1, Gnai3, Gnai2, Gnao1) -> Plcb2 group (indirect effect)
- Gnal/110563608 [GNAS] -> Adcy1 (indirect effect)
- Pik3r2 group (Pik3r2, Pik3r1, Pik3r3, Pik3cb, Pik3ca, Pik3cd) -> Akt2/Akt1/Akt3 via Phosphatidylinositol-3,4,5-trisphosphate
- Faslg -> Fas
- Fas -> Fadd
- Fadd -> Casp8
- Fadd --- Cflar
- Cflar -| Casp8
- Tnfrsf1a -> Fadd (indirect effect)
- the complex of Tgfbr1 + Tgfbr2 -> Smad2 (phosphorylation)
- Smad2 => Serpine1
- Fas -> Casp8 (indirect effect)
- Casp8 -> Nfkbia (indirect effect)
- Nfkb1/Rela => Il2/110560079 [IL2]
- Cd247 group (Cd247, 110549118 [CD3D], 110549111 [CD3E], 110549119 [CD3G]) -> Casp8 (indirect effect)

## Genes
- Pik3cb (110548394): phosphatidylinositol 4,5-bisphosphate 3-kinase catalytic subunit beta isoform isoform X1 [K00922; EC 2.7.1.153]
- Pik3ca (110556252): phosphatidylinositol 4,5-bisphosphate 3-kinase catalytic subunit alpha isoform [K00922; EC 2.7.1.153]
- Pik3cd (110565112): phosphatidylinositol 4,5-bisphosphate 3-kinase catalytic subunit delta isoform isoform X1 [K00922; EC 2.7.1.153]
- 110547034: angiotensin-converting enzyme-like protein Ace3 [K01283; EC 3.4.15.1]
- 110547055: angiotensin-converting enzyme isoform X1 [K01283; EC 3.4.15.1]
- Fadd (110546885): FAS-associated death domain protein [K02373]
- Nfkb1 (110558602): nuclear factor NF-kappa-B p105 subunit isoform X2 [K02580]
- Pik3r2 (110549145): phosphatidylinositol 3-kinase regulatory subunit beta [K02649]
- Pik3r1 (110553683): phosphatidylinositol 3-kinase regulatory subunit alpha isoform X1 [K02649]
- Pik3r3 (110563512): phosphatidylinositol 3-kinase regulatory subunit gamma isoform X1 [K02649]
- Tnf (110560136): LOW QUALITY PROTEIN: tumor necrosis factor [K03156]
- Tnfrsf1a (110548604): tumor necrosis factor receptor superfamily member 1A [K03158]
- Traf6 (110557497): TNF receptor-associated factor 6 [K03175; EC 2.3.2.27]
- Ppp2r1b (110560607): serine/threonine-protein phosphatase 2A 65 kDa regulatory subunit A beta isoform isoform X1 [K03456]
- Ppp2r1a (110565703): serine/threonine-protein phosphatase 2A 65 kDa regulatory subunit A alpha isoform [K03456]
- Kng1 (110548116): kininogen-1 isoform X1 [K03898]
- Bdkrb2 (110555920): B2 bradykinin receptor isoform X1 [K03916]
- Serpine1 (110566254): plasminogen activator inhibitor 1 [K03982]
- C1qa (110545386): complement C1q subcomponent subunit A [K03986]
- C1qb (110545384): complement C1q subcomponent subunit B [K03987]
- C1qc (110545387): complement C1q subcomponent subunit C [K03988]
- C3 (110545607): complement C3 [K03990]
- Ppp2r2c (110544846): protein phosphatase 2, regulatory subunit B, gamma isoform X2 [K04354]
- Ppp2r2d (110549018): serine/threonine-protein phosphatase 2A 55 kDa regulatory subunit B delta isoform [K04354]
- Ppp2r2a (110559335): serine/threonine-protein phosphatase 2A 55 kDa regulatory subunit B alpha isoform isoform X2 [K04354]
- Ppp2r2b (110564033): serine/threonine-protein phosphatase 2A 55 kDa regulatory subunit B beta isoform isoform X1 [K04354]
- Mapk3 (110547978): mitogen-activated protein kinase 3 [K04371; EC 2.7.11.24]
- Mapk1 (110553796): mitogen-activated protein kinase 1 isoform X2 [K04371; EC 2.7.11.24]
- Fos (110546962): protein c-Fos [K04379]
- Ppp2cb (110548328): serine/threonine-protein phosphatase 2A catalytic subunit beta isoform [K04382; EC 3.1.3.16]
- Ppp2ca (110549625): serine/threonine-protein phosphatase 2A catalytic subunit alpha isoform [K04382; EC 3.1.3.16]
- Tgfbr2 (110547249): TGF-beta receptor type-2 isoform X1 [K04388; EC 2.7.11.30]
- Faslg (110556827): tumor necrosis factor ligand superfamily member 6 [K04389]
- Fas (110561521): tumor necrosis factor receptor superfamily member 6 isoform X1 [K04390]
- Casp8 (110557662): caspase-8 isoform X1 [K04398; EC 3.4.22.61]
- Map2k4 (110552225): dual specificity mitogen-activated protein kinase kinase 4 isoform X1 [K04430; EC 2.7.12.2]
- Mapk8 (110552285): mitogen-activated protein kinase 8 isoform X1 [K04440; EC 2.7.11.24]
- Mapk9 (110557386): mitogen-activated protein kinase 9 isoform X1 [K04440; EC 2.7.11.24]
- Mapk10 (110562875): mitogen-activated protein kinase 10 isoform X1 [K04440; EC 2.7.11.24]
- Mapk14 (110546562): mitogen-activated protein kinase 14 isoform X1 [K04441; EC 2.7.11.24]
- Mapk13 (110546585): mitogen-activated protein kinase 13 [K04441; EC 2.7.11.24]
- Mapk12 (110549673): mitogen-activated protein kinase 12 [K04441; EC 2.7.11.24]
- Mapk11 (110549680): mitogen-activated protein kinase 11 isoform X1 [K04441; EC 2.7.11.24]
- Jun (110559727): transcription factor Jun [K04448]
- Akt2 (110556719): RAC-beta serine/threonine-protein kinase isoform X1 [K04456; EC 2.7.11.1]
- Akt1 (110558966): RAC-alpha serine/threonine-protein kinase [K04456; EC 2.7.11.1]
- Akt3 (110564898): RAC-gamma serine/threonine-protein kinase isoform X1 [K04456; EC 2.7.11.1]
- 110544653: LOW QUALITY PROTEIN: inhibitor of nuclear factor kappa-B kinase subunit alpha-like [K04467; EC 2.7.11.10]
- Chuk (110552966): inhibitor of nuclear factor kappa-B kinase subunit alpha isoform X1 [K04467; EC 2.7.11.10]
- Smad2 (110550301): mothers against decapentaplegic homolog 2 isoform X1 [K04500]
- Il1b (110551400): interleukin-1 beta [K04519]
- Gnao1 (110561150): guanine nucleotide-binding protein G(o) subunit alpha isoform X1 [K04534]
- Gnai1 (110539607): guanine nucleotide-binding protein G(i) subunit alpha-1 [K04630]
- Gnai3 (110545517): guanine nucleotide-binding protein G(i) subunit alpha-3 [K04630]
- Gnai2 (110564775): guanine nucleotide-binding protein G(i) subunit alpha-2 [K04630]
- 110563608: guanine nucleotide-binding protein G(s) subunit alpha [K04632]
- Gnal (110562438): guanine nucleotide-binding protein G(olf) subunit alpha isoform X1 [K04633]
- Gnaq (110562511): guanine nucleotide-binding protein G(q) subunit alpha [K04634]
- Gna11 (110548534): guanine nucleotide-binding protein subunit alpha-11 [K04635]
- Gna14 (110539346): guanine nucleotide-binding protein subunit alpha-14 isoform X1 [K04636]
- Gna15 (110548505): guanine nucleotide-binding protein subunit alpha-15 isoform X1 [K04637]
- Tgfbr1 (110551136): TGF-beta receptor type-1 isoform X1 [K04674; EC 2.7.11.30]
- Ifng (110561827): interferon gamma [K04687]
- Cflar (110557663): CASP8 and FADD-like apoptosis regulator [K04724]
- Myd88 (110555059): myeloid differentiation primary response protein MyD88 isoform X1 [K04729]
- Irak1 (110566945): interleukin-1 receptor-associated kinase 1 isoform X1 [K04730; EC 2.7.11.1]
- Irak4 (110563636): interleukin-1 receptor-associated kinase 4 isoform X1 [K04733; EC 2.7.11.1]
- Nfkbia (110562401): NF-kappa-B inhibitor alpha [K04734]
- Rela (110549347): transcription factor p65 isoform X1 [K04735]
- Ifngr1 (110557641): interferon gamma receptor 1 [K05132]
- Ifngr2 (110541673): interferon gamma receptor 2 [K05133]
- Il6 (110539463): interleukin-6 [K05405]
- Il12a (110557307): interleukin-12 subunit alpha [K05406]
- 110555679: C-C motif chemokine 3 [K05408]
- Ifnb1 (110541303): interferon beta [K05415]
- Il12b (110548438): interleukin-12 subunit beta [K05425]
- Il2 (110545874): interleukin-2 [K05429]
- 110560079: interleukin 2 [K05429]
- Il10 (110550319): interleukin-10 [K05443]
- Ticam1 (110546236): TIR domain-containing adapter molecule 1 [K05842]
- Plcb2 (110550598): 1-phosphatidylinositol 4,5-bisphosphate phosphodiesterase beta-2 isoform X1 [K05858; EC 3.1.4.11]
- Plcb3 (110551595): 1-phosphatidylinositol 4,5-bisphosphate phosphodiesterase beta-3 [K05858; EC 3.1.4.11]
- Plcb1 (110555720): 1-phosphatidylinositol 4,5-bisphosphate phosphodiesterase beta-1 isoform X1 [K05858; EC 3.1.4.11]
- 110563159: 1-phosphatidylinositol 4,5-bisphosphate phosphodiesterase beta-4 isoform X1 [K05858; EC 3.1.4.11]
- 110549118: T-cell surface glycoprotein CD3 delta chain [K06450]
- 110549111: T-cell surface glycoprotein CD3 epsilon chain [K06451]
- 110549119: T-cell surface glycoprotein CD3 gamma chain [K06452]
- Cd247 (110562425): T-cell surface glycoprotein CD3 zeta chain isoform X1 [K06453]
- Ikbkb (110556613): inhibitor of nuclear factor kappa-B kinase subunit beta isoform X1 [K07209; EC 2.7.11.10]
- Ikbkg (110562528): NF-kappa-B essential modulator isoform X3 [K07210]
- Adcy1 (110555169): adenylate cyclase type 1 [K08041; EC 4.6.1.1]
- Calr (110545829): calreticulin [K08057]
- 110563573: calreticulin-like [K08057]
- Tlr2 (110541773): toll-like receptor 2 [K10159]
- Tlr4 (110565332): toll-like receptor 4 [K10160]
- 110550187: toll-like receptor 9 isoform X1 [K10161]
- Tlr6 (110550664): toll-like receptor 6 [K10169]
- Ccl5 (110555684): C-C motif chemokine 5 [K12499]
- Nos2 (110550157): nitric oxide synthase, inducible isoform X1 [K13241; EC 1.14.13.39]
- Tgfb1 (110561197): transforming growth factor beta-1 proprotein [K13375]
- Tgfb2 (110549244): transforming growth factor beta-2 proprotein isoform X2 [K13376]
- Tgfb3 (110558214): transforming growth factor beta-3 proprotein [K13377]
- 110564365: C-C motif chemokine 2 [K14624]
